A KEGG organism pathway
Organism: Paenisporosarcina antarctica (Prokaryotes > Bacteria > Bacilli > Paenisporosarcina)
Derived from the reference map by orthology, which does not show that the pathway is active here.

Genes:
  mfd (E2636_18350): transcription-repair coupling factor [K03723; EC 5.6.2.4]
  uvrA (E2636_04700): excinuclease ABC subunit UvrA [K03701]
  E2636_07470: hypothetical protein [K03701]
  uvrB (E2636_04695): excinuclease ABC subunit UvrB [K03702]
  uvrC (E2636_06130): excinuclease ABC subunit UvrC [K03703]
  pcrA (E2636_02645): DNA helicase PcrA [K03657; EC 5.6.2.4]
  E2636_07455: helicase [K03657; EC 5.6.2.4]
  E2636_08680: ATP-dependent helicase [K03657; EC 5.6.2.4]
  E2636_14015: DNA helicase [K03657; EC 5.6.2.4]
  polA (E2636_05930): DNA polymerase I [K02335; EC 2.7.7.7]
  ligA (E2636_02650): NAD-dependent DNA ligase LigA [K01972; EC 6.5.1.2]

This pathway is Nucleotide excision repair - Paenisporosarcina antarctica.
KEGG pathway panc03420
Class: Genetic Information Processing > Replication and repair
